Gut microbiome atlas model msp_0219: Pyrimidine metabolism
Organism: unclassified Bacteroides (metagenomic species pangenome msp_0219)
50 reactions.
The model file names no subsystems; reactions are grouped by the subsystem or pathway that their identifiers have in BiGG, VMH, KEGG or MetaCyc, so a group may be only a fragment of its pathway.

- H2O + UDP-glucose → Glucose-1-phosphate + UMP in the cytosol. UDPglucose pyrophosphohydrolase (EC 3.6.1.8, 3.6.1.9, 3.6.1.45), no gene assigned.
- ATP + UMP ⇌ ADP + UDP in the cytosol. ATP:nucleoside-phosphate phosphotransferase (EC 2.7.4.4, 2.7.4.14, 2.7.4.22, 2.7.4.-), no gene assigned.
- H2O + UMP → Phosphate + H+ + Uridine in the cytosol. Uridine 5'-monophosphate phosphohydrolase (EC 3.1.3.5, 3.1.3.5), no gene assigned.
- ATP + Uridine → ADP + UMP in the cytosol. ATP:uridine 5'-phosphotransferase (EC 2.7.1.48), no gene assigned.
- H+ + Orotidylic acid ⇌ CO2 + UMP in the cytosol. Orotidine-5'-phosphate carboxy-lyase (EC 4.1.1.23), no gene assigned.
- UTP + Uridine → UDP + UMP in the cytosol. UTP:uridine 5'-phosphotransferase (EC 2.7.1.48), no gene assigned.
- GTP + Uridine → GDP + UMP in the cytosol. GTP:uridine 5'-phosphotransferase (EC 2.7.1.48), no gene assigned.
- ITP + Uridine → IDP + UMP in the cytosol. ITP:uridine 5'-phosphotransferase (EC 2.7.1.48), no gene assigned.
- Phosphate + H+ + Uridine ⇌ Uracil + Ribose 1-phosphate in the cytosol. Uridine:orthophosphate ribosyltransferase (EC 2.4.2.2, 2.4.2.3), no gene assigned.
- Uracil + PRPP → PPi + UMP in the cytosol. UMP:pyrophosphate phosphoribosyltransferase (EC 2.4.2.9), no gene assigned.
- Uracil + ribose-5-phosphate → H2O + Pseudouridine 5'-phosphate in the cytosol. Uracil hydro-lyase (adding D-ribose 5-phosphate) (EC 4.2.1.70), no gene assigned.
- Phosphate + H+ + Deoxyuridine ⇌ Uracil + deoxyribose-1-phosphate in the cytosol. deoxyuridine:orthophosphate 2-deoxy-D-ribosyltransferase (EC 2.4.2.1, 2.4.2.4, 2.4.2.23, 2.4.2.2), no gene assigned.
- dGTP + Uridine → UMP + dGDP in the cytosol. dGTP:uridine 5'-phosphotransferase (EC 2.7.1.48), no gene assigned.
- Uridine + dUTP → UMP + dUDP in the cytosol. dUTP:uridine 5'-phosphotransferase (EC 2.7.1.48), no gene assigned.
- ATP + dUMP ⇌ ADP + dUDP in the cytosol. ATP:dTMP phosphotransferase (EC 2.7.4.4, 2.7.4.9), no gene assigned.
- H2O + CMP ⇌ ribose-5-phosphate + Cytosine in the cytosol. Cytidine-5'-monophosphate phosphoribo(deoxyribo)hydrolase (EC 3.2.2.10), no gene assigned.
- H2O + CMP → Phosphate + H+ + Cytidine in the cytosol. Cytidine-5'-monophosphate phosphohydrolase (EC 3.1.3.5, 3.1.3.5), no gene assigned.
- ATP + Cytidine → ADP + CMP in the cytosol. ATP:cytidine 5'-phosphotransferase (EC 2.7.1.48), no gene assigned.
- UTP + Cytidine → UDP + CMP in the cytosol. UTP:cytidine 5'-phosphotransferase (EC 2.7.1.48), no gene assigned.
- GTP + Cytidine → GDP + CMP in the cytosol. GTP:cytidine 5'-phosphotransferase (EC 2.7.1.48), no gene assigned.
- ITP + Cytidine → CMP + IDP in the cytosol. ITP:cytidine 5'-phosphotransferase (EC 2.7.1.48), no gene assigned.
- H2O + H+ + Cytidine → NH3 + Uridine in the cytosol. Cytidine aminohydrolase (EC 3.5.4.5), no gene assigned.
- dGTP + Cytidine → CMP + dGDP in the cytosol. dGTP:cytidine 5'-phosphotransferase (EC 2.7.1.48), no gene assigned.
- dUTP + Cytidine → CMP + dUDP in the cytosol. dUTP:cytidine 5'-phosphotransferase (EC 2.7.1.48), no gene assigned.
- ATP + CMP ⇌ ADP + CDP in the cytosol. ATP:CMP phosphotransferase (EC 2.7.4.14), no gene assigned.
- ATP + NH3 + UTP ⇌ ADP + Phosphate + CTP + 2 H+ in the cytosol. UTP:ammonia ligase(ADP-forming) (EC 6.3.4.2), no gene assigned.
- H2O + CTP → PPi + CMP in the cytosol. CTP pyrophosphohydrolase (EC 3.6.1.8), no gene assigned.
- H2O + ATP + L-Glutamine + UTP → ADP + Phosphate + L-Glutamate + CTP + 2 H+ in the cytosol. UTP:ammonia ligase(ADP-forming) (EC 6.3.4.2), no gene assigned.
- H2O + 2 ATP + L-Glutamine + H2CO3 → 2 ADP + Phosphate + L-Glutamate + H+ + Carbamoylphosphate in the cytosol. Carbon-dioxide:L-glutamine amido-ligase (ADP-forming, (EC 6.3.5.5), no gene assigned.
- L-Aspartate + Carbamoylphosphate → Phosphate + 2 H+ + N-Carbamoyl-L-aspartate in the cytosol. Carbamoyl-phosphate:L-aspartate carbamoyltransferase (EC 2.1.3.2), no gene assigned.
- H2O + S-Dihydroorotate ⇌ H+ + N-Carbamoyl-L-aspartate in the cytosol. (S)-Dihydroorotate amidohydrolase (EC 3.5.2.3), no gene assigned.
- H2O + UTP → PPi + UMP in the cytosol. Uridine triphosphate pyrophosphohydrolase (EC 3.6.1.8, 3.6.1.19), no gene assigned.
- ATP + dTMP ⇌ ADP + dTDP in the cytosol. ATP:dTMP phosphotransferase (EC 2.7.4.12, 2.7.4.9), no gene assigned.
- H2O + Hydrouracil → H+ + 3-Ureidopropanoate in the cytosol. 5,6-Dihydrouracil amidohydrolase (EC 3.5.2.2), no gene assigned.
- H2O + H+ + Deoxycytidine → NH3 + Deoxyuridine in the cytosol. Deoxycytidine aminohydrolase (EC 3.5.4.14, 3.5.4.5), no gene assigned.
- ATP + Deoxyuridine → ADP + dUMP in the cytosol. ATP:deoxyuridine 5'-phosphotransferase (EC 2.7.1.21), no gene assigned.
- H2O + dUMP → Phosphate + H+ + Deoxyuridine in the cytosol. 5'-nucleotidase (dUMP) (EC 3.1.3.5, 3.1.3.5), no gene assigned.
- H2O + Dihydrothymine → H+ + 3-Ureidoisobutyrate in the cytosol. 5,6-Dihydrothymine amidohydrolase (EC 3.5.2.2), no gene assigned.
- ATP + Pseudouridine → ADP + Pseudouridine 5'-phosphate in the cytosol. ATP:pseudouridine 5'-phosphotransferase (EC 2.7.1.83), no gene assigned.
- H2O + 2',3'-Cyclic UMP → 3'-UMP in the cytosol. 2',3'-Cyclic UMP 3'-nucleotidohydrolase (EC 3.1.4.16), no gene assigned.
- H2O + 3'-UMP → Phosphate + H+ + Uridine in the cytosol. Uridine 3'-monophosphate phosphohydrolase (EC 3.1.3.6), no gene assigned.
- H2O + 2',3'-Cyclic CMP → 3'-CMP in the cytosol. 2',3'-Cyclic CMP 3'-nucleotidohydrolase (EC 3.1.4.16), no gene assigned.
- H2O + 3'-CMP → Phosphate + H+ + Cytidine in the cytosol. Cytidine 3'-phosphate phosphohydrolase (EC 3.1.3.6), no gene assigned.
- UTP + trdrd → H2O + dUTP + trdox in the cytosol. Ribonucleotide reductase: UTP (EC 1.17.4.2), no gene assigned.
- H2O + dUTP → PPi + dUMP in the cytosol. dUTP nucleotidohydrolase (EC 3.6.1.19, 3.6.1.23), no gene assigned.
- NADP + trdrd → NADPH + H+ + trdox in the cytosol. TRDR (EC 1.6.4.5, 1.8.1.9), no gene assigned.
- UDP + trdrd → H2O + dUDP + trdox in the cytosol. 2'-Deoxyuridine 5'-diphosphate:oxidized-thioredoxin (EC 1.17.4.1), no gene assigned.
- O2 + S-Dihydroorotate → H2O2 + Orotate in the cytosol. (S)-Dihydroorotate:oxygen oxidoreductase (EC 1.3.3.1, 1.3.99.11), no gene assigned.
- NADH + H+ + Orotate → NAD + S-Dihydroorotate in the cytosol. (S)-Dihydroorotate:(acceptor) oxidoreductase (EC 1.3.1.14, 1.3.99.11, 1.3.3.2), no gene assigned.
- PRPP + Orotate → PPi + Orotidylic acid in the cytosol. Orotidine-5'-phosphate:pyrophosphate phosphoribosyltransferase (EC 2.4.2.10), no gene assigned.